Organism: Secundilactobacillus paracollinoides. Proteins placed by automatic annotation (unreviewed entries).

Sub-pathway: protein N(6)-(lipoyl)lysine from lipoate
Step 1 of 2: lipoate--protein ligase (EC 6.3.1.20). Genes: AYR63_02615 (A0A1B2IVP9), AYR63_03600 (A0A1B2IW85), AYR63_03605 (A0A1B2IWA5), AYR63_08360 (A0A1B2IYM3)
  L-lysyl-[lipoyl-carrier protein] + (R)-lipoate + ATP = N(6)-[(R)-lipoyl]-L-lysyl-[lipoyl-carrier protein] + AMP + diphosphate + H(+) [RHEA:49288]

Pathway: protein lipoylation via exogenous pathway (protein modification) in Secundilactobacillus paracollinoides.
